Organism: Mus musculus (translated from human by orthology)
Evidence: text mining, prediction, high-throughput screens or automatic expansion of pathway diagrams; not curated as such by hand

Text-mined or predicted regulation:
Kdm5a (Lysine-specific demethylase 5A) induces transcription of [this gene product] [ExTRI; PMID 10942599]
Lhx2 (LIM/homeobox protein Lhx2) induces transcription of [this gene product] [ExTRI; PMID 16429262]
Transcription factors without a cited paper, each regulates transcription of [this gene product]: Ets1, Stat1 [PAZAR, DoRothEA confidence D]; Myc [RegNetwork, TRED, DoRothEA confidence D]; Nr2c2 [JASPAR, ReMap, DoRothEA confidence C]; Pax6 [ReMap, DoRothEA confidence D]

Target: Sap18b
Identifier: E9Q317